# Solute transport > carrier-mediated transport > CDF superfamily > CDF family > metal cation transporter

Organism: Aegilops tauschii
Source: MapMan bin assignment (PLAZA 5.0)

Genes assigned to this bin (1):
- AET2Gv20608400

Identifier: 24.2.9.2.4
Parent bin: Solute transport > carrier-mediated transport > CDF superfamily > CDF family
